Organism: Catharanthus roseus
Source: CroseusCyc enzyme list, placed on PMN pathways by enzyme name (computationally predicted pathway/genome database)

Reactions in order:
1. chorismate => prephenate (EC 5.4.99.5)
   enzyme: chorismate mutase, encoded by CRO_137757, CRO_136450, CRO_122587
2. prephenate + L-aspartate <=> L-arogenate + oxaloacetate (EC 2.6.1.78)
   no enzyme is linked to this step in the database
3. prephenate + L-glutamate <=> L-arogenate + 2-oxoglutarate (EC 2.6.1.79)
   no enzyme is linked to this step in the database
   follows step 1
4. L-arogenate + NAD+ => L-tyrosine + CO2 + NADH (EC 1.3.1.43)
   enzyme: arogenate dehydrogenase, encoded by CRO_138746, CRO_120927
   follows step 2

Genes (5): CRO_137757, CRO_136450, CRO_122587, CRO_138746, CRO_120927

The pathway described above is: L-tyrosine biosynthesis III

Identifier: PWY-6120
Pathway class: L-tyrosine Biosynthesis
Expected taxonomic range: Embryophyta; Fungi; Bacteria
References: PMID 12354106, 4206476, 4379953, 15171683, 2590341

Summary (from the reference record of this pathway):
General Background The three aromatic amino acids, L-tryptophan, L-tyrosine, and L-phenylalanine, derived from the common precursor chorismate, are constituents of proteins, and precursors of many plant secondary metabolites. Two steps are required for conversion of prephenate to L-tyrosine: a dehydrogenation/decarboxylation and a transamination. Two possible routes for this conversion are known. In the route described in tyrosine biosynthesis I the decarboxylation occurs first, resulting in the intermediate 4-hydroxyphenylpyruvate, followed by a transamination to L-tyrosine. In the second route, described here, transamination occurs first, resulting in formation of L-arogenate, which is subsequently decarboxylated to L-tyrosine. While the first route has been confirmed in many microorganisms, including E.coli and yeast, some other bacteria, including cyanobacteria, as well as many plants, employ the arogenate route [PMID 4206476, 3298985]. The two routes have been reported to co-exist in many microorganisms. In addition, the 4-hydroxyphenylpyruvate route cannot be completely ruled out for plants based on these facts: 1) early studies detected prephenate dehydrogenase activity in mung bean shoots [PMID 4379953]. 2) the Arabidopsis arogenate dehydrogenase TyrAAT2 presents a weak prephenate dehydrogenase activity [PMID 12354106], even though the high Km for prephenate and low specific activity of prephenate dehydrogenase reaction indicates the reaction is unlikely physiologically significant. Two types of arogenate dehydrogenase are known, that utilze either NADP+ or NAD+. These two types are described by the pathways tyrosine biosynthesis II and tyrosine biosynthesis III, respectively. About This Pathway The two key reactions in this pathway are catalyzed by the enzymes prephenate aminotransferase and arogenate dehydrogenase, respectively. Arogenate is the branch-point and the immediate precursor for the synthesis of both tyrosine and phenylalanine. Arogenate dehydrogenase is the key enzyme channeling arogenate towards tyrosine synthesis. Its activity is strongly feedback inhibited by tyrosine. The Arabidopsis arogenate dehydrogenase [PMID 12354106], as well as the enzyme from the cyanobacterium Synechocystis sp. PCC 6803 [PMID 15171683], are strictly NADP-dependent (see tyrosine biosynthesis II). The enzymes from maize and the actinobacterium Actinoplanes missouriensis [PMID 2590341] are strictly NAD-dependent.
